Folate transport and metabolism - Pleuronectes platessa (European plaice)
KEGG pathway pplt04981
Organism: Pleuronectes platessa (European plaice) (Eukaryotes > Animals > Fishes > other Teleostei)
The steps and any description are KEGG's general ones. This genome's genes are matched to them by orthology.
Class: Organismal Systems > Digestive system

## Genes
* dhfr (128438953): dihydrofolate reductase [K00287; EC 1.5.1.3]
* 128444998: dihydrofolate reductase [K00287; EC 1.5.1.3]
* 128444999: dihydrofolate reductase-like [K00287; EC 1.5.1.3]
* mthfd1b (128450648): C-1-tetrahydrofolate synthase, cytoplasmic [K00288; EC 1.5.1.5, 3.5.4.9, 6.3.4.3]
* 128424855: betaine--homocysteine S-methyltransferase 1 [K00544; EC 2.1.1.5]
* 128437929: betaine--homocysteine S-methyltransferase 1 [K00544; EC 2.1.1.5]
* 128438014: betaine--homocysteine S-methyltransferase 1 [K00544; EC 2.1.1.5]
* 128438016: betaine--homocysteine S-methyltransferase 1 [K00544; EC 2.1.1.5]
* zgc:172121 (128447977): homocysteine S-methyltransferase YbgG isoform X1 [K00547; EC 2.1.1.10]
* mtr (128426739): methionine synthase isoform X1 [K00548; EC 2.1.1.13]
* tyms (128426016): thymidylate synthase [K00560; EC 2.1.1.45]
* 128442509: serine hydroxymethyltransferase, mitochondrial isoform X1 [K00600; EC 2.1.2.1]
* shmt2 (128453076): serine hydroxymethyltransferase, mitochondrial [K00600; EC 2.1.2.1]
* shmt1 (128458435): serine hydroxymethyltransferase, cytosolic [K00600; EC 2.1.2.1]
* 128424975: folylpolyglutamate synthase, mitochondrial [K01930; EC 6.3.2.17]
* 128438837: folylpolyglutamate synthase, mitochondrial isoform X1 [K01930; EC 6.3.2.17]
* mthfs (128439758): 5,10-methenyltetrahydrofolate synthetase (5-formyltetrahydrofolate cyclo-ligase) [K01934; EC 6.3.3.2]
* 128424708: multidrug resistance-associated protein 1 [K05665; EC 7.6.2.3]
* abcc6a (128437279): multidrug resistance-associated protein 1 isoform X1 [K05665; EC 7.6.2.3]
* abcc2 (128453875): ATP-binding cassette, subfamily C (CFTR/MRP), member 2 [K05666]
* abcc3 (128426559): ATP-binding cassette, subfamily C (CFTR/MRP), member 3 [K05667]
* wu:fb13g09 (128445622): ATP-binding cassette, subfamily C (CFTR/MRP), member 5 [K05668]
* 128455970: ATP-binding cassette sub-family C member 4 [K05673]
* abcg2b (128429465): ATP-binding cassette, subfamily G (WHITE), member 2 [K05681]
* 128430526: ATP-binding cassette, subfamily G (WHITE), member 2 [K05681]
* abcg2d (128437007): ATP-binding cassette, subfamily G (WHITE), member 2 [K05681]
* slc22a6l (128457075): MFS transporter, OCT family, solute carrier family 22 (organic anion transporter), member 6 [K08203]
* folr (128439791): folate receptor [K13649]
* slco2b1 (128457109): solute carrier organic anion transporter family, member 2B [K14352]
* slc19a1 (128431154): solute carrier family 19 (folate transporter), member 1 [K14609]
* slc46a1 (128439658): MFS transporter, PCFT/HCP family, solute carrier family 46 (folate transporter), member 1 [K14613]
* mthfr (128443060): methylenetetrahydrofolate reductase isoform X1 [K25004; EC 1.5.1.53]
